Purine nucleoside salvage in Planotetraspora phitsanulokensis

Class: Purine metabolism. Proteins placed by automatic annotation (unreviewed entries).

Member: purine-nucleoside phosphorylase (EC 2.4.2.1). Genes: Pph01_20920 (A0A8J3U2D7)
  a purine D-ribonucleoside + phosphate = a purine nucleobase + alpha-D-ribose 1-phosphate [RHEA:19805]
Member: purine-nucleoside phosphorylase (EC 2.4.2.1). Genes: punA (Pph01_54610, A0A8J3XLA0)
  a purine 2'-deoxy-D-ribonucleoside + phosphate = a purine nucleobase + 2-deoxy-alpha-D-ribose 1-phosphate [RHEA:36431]
